Organism: Erigeron canadensis
Source: MapMan bin assignment (PLAZA 5.0)

Genes assigned to this bin (1):
- ECA232G1465

MapMan bin: Solute transport > carrier-mediated transport > maltose transporter (MEX)
Identifier: 24.2.14
Parent bin: Solute transport > carrier-mediated transport
